EMBL GEMs Aerococcus urinaehominis CCUG42038B: Sterol Biosynthesis
Organism: Aerococcus urinaehominis CCUG42038B
6 reactions and 3 genes.
The model file names no subsystems; reactions are grouped by the subsystem or pathway that their identifiers have in BiGG, VMH, KEGG or MetaCyc, so a group may be only a fragment of its pathway.

1. Mevalonate kinase  atp, EC 2.7.1.36
   ATP + R Mevalonate => ADP + H+ + R 5 Phosphomevalonate  (cytosol)
   Genes: WP_067980344.1

2. Phosphomevalonate kinase, EC 2.7.4.2
   ATP + R 5 Phosphomevalonate => ADP + R 5 Diphosphomevalonate  (cytosol)
   Genes: WP_067980338.1

3. Diphosphomevalonate decarboxylase, EC 4.1.1.33
   ATP + R 5 Diphosphomevalonate => ADP + CO2 + Isopentenyl diphosphate + Phosphate  (cytosol)
   Genes: WP_067980341.1

4. Mevalonate kinase  ctp, EC 2.7.1.36
   CTP + R Mevalonate => CDP + H+ + R 5 Phosphomevalonate  (cytosol)
   Genes: WP_067980344.1

5. Mevalonate kinase  gtp, EC 2.7.1.36
   GTP + R Mevalonate => GDP + H+ + R 5 Phosphomevalonate  (cytosol)
   Genes: WP_067980344.1

6. Mevalonate kinase  utp, EC 2.7.1.36
   UTP + R Mevalonate => H+ + UDP + R 5 Phosphomevalonate  (cytosol)
   Genes: WP_067980344.1